Biotin-Carboxyl Carrier Protein Assembly (SMP0361472)

Organism: Alistipes putredinis DSM 17216
Category: Metabolite Pathway / Metabolic
Propagated by homology from SMP0002079

Description
The assembly of a biotin-carboxyl carrier protein starts with a biotin carboxyl carrier protein monomer interacting with an ATP, and a biotin through a biotin -acetyl-coa-carboxylase ligase resulting in the release of a hydrogen ion, an AMP, a diphosphate and a biotynylated BCCP monomer. The latter compound reacts spontaneously to create a biotinylated BCCP dimer. This compound in turn reacts with a hydrogen carbonate and an ATP driven biotin carboxylase resulting in the release of ADP, a hydrogen Ion , a phosphate and a carboxylated biotinylated BCCP dimer. This complex can be degraded by reacting with water, an acetyl0CoA, and an ATP driven acetyl-CoA carboxyltransferase resulting in the release of a hydrogen ion, a phosphate, an ADP, a malonyl-CoA and a biotynylated BCCP dimer

Reactions among these elements
1. Adenosine triphosphate + Biotin + Biotin-Carboxyl Carrying Protein => Hydrogen Ion + Adenosine monophosphate + Pyrophosphate + Biotinylated [BCCP monomer]; catalyst: biotin-[acetyl-CoA carboxylase] synthetase
2. Biotinylated [BCCP monomer] => a biotinylated [BCCP dimer]

Genes in the diagram
ALIPUT_02440, ALIPUT_01835, carB, ALIPUT_01881

Compounds and other labels in the diagram
a biotinylated [BCCP dimer]; Acetyl-CoA; Adenosine diphosphate; Adenosine monophosphate; Adenosine triphosphate; Biotin; Biotin-Carboxyl Carrying Protein; Biotinylated [BCCP monomer]; carboxylated-biotinylated [BCCP dimer]; Hydrogen carbonate; Hydrogen Ion; Malonyl-CoA; Phosphate; Protein; Pyrophosphate; Water